L-methionine biosynthesis via salvage pathway in Streptomyces monashensis

Class: Amino-acid biosynthesis. Proteins placed by automatic annotation (unreviewed entries).

Sub-pathway: L-methionine from S-methyl-5-thio-alpha-D-ribose 1-phosphate
Step 1 of 6: S-methyl-5-thioribose-1-phosphate isomerase (EC 5.3.1.23). Genes: mtnA (BIV23_28865, A0A1S2Q1W2)
  5-(methylsulfanyl)-alpha-D-ribose 1-phosphate = 5-(methylsulfanyl)-D-ribulose 1-phosphate [RHEA:19989]
